# RNA biosynthesis > RNA polymerase II-dependent transcription > RNA polymerase-II assembly and nuclear import > nuclear import factor (RIMA)

Organism: Lonicera japonica
Source: MapMan bin assignment (PLAZA 5.0)

Genes assigned to this bin (1):
- Lj5A322T66

Identifier: 15.3.1.2
Parent bin: RNA biosynthesis > RNA polymerase II-dependent transcription > RNA polymerase-II assembly and nuclear import
